# Penicillin and cephalosporin biosynthesis - Cryptococcus decagattii
KEGG pathway cdec00311
Organism: Cryptococcus decagattii (Eukaryotes > Fungi > Basidiomycetes > Tremellomycetes)
Derived from the reference map by orthology, which does not show that the pathway is active here.
Class: Metabolism > Biosynthesis of other secondary metabolites

Penicillins (Penams) and cephalosporins (cephems) are beta-lactam antibiotics containing 6-aminopenicillanate (6-APA) and 7-aminocephalosporanate (7-ACA) nuclei, respectively. 6-APA and 7-ACA are key intermediates for a variety of semisynthetic penicillin and cephalosporin derivatives. Penicillins are produced only by fungi, while cephalosporins (including cephamycins) are produced by fungi and bacteria. Both antibiotics are synthesized from L-2-aminoadipate, L-cysteine and L-valine through a common pathway. It starts with the condensation of these three amino acids by the non-ribosomal peptide synthetase to form the tripeptide delta-(L-2-aminoadipyl)-L-cysteinyl-D-valine (ACV). The linear ACV tripeptide is then converted to bicyclic isopenicillin N by isopenicillin N synthase, in which the beta-lactam ring is formed. Isopenicillin N is the branch point of penicillin and cephalosporin pathways.

## Reactions
* Cephalosporin C => (7R)-7-(5-Carboxy-5-oxopentanoyl)aminocephalosporinate. Cephalosporin C + H2O + Oxygen <=> (7R)-7-(5-Carboxy-5-oxopentanoyl)aminocephalosporinate + Ammonia + Hydrogen peroxide (R07400, EC 1.4.3.3). Catalysed by D-amino-acid oxidase: IAS62_003902 (89990674), IAS62_004707 (89991479), IAS62_005408 (89992178).
